Organism: Saccharum spontaneum
Source: MapMan bin assignment (PLAZA 5.0)

Small GTPase (15):
Sspon.06G0028780-2D, Sspon.03G0014760-3C, Sspon.03G0017510-4D, Sspon.05G0016030-3C, Sspon.05G0016030-2B, Sspon.06G0028780-1P, Sspon.05G0016030-1A, Sspon.02G0032750-3D, Sspon.03G0017510-3C, Sspon.03G0014760-1A, Sspon.03G0017510-1A, Sspon.03G0014760-2B, Sspon.06G0028780-1C, Sspon.02G0032750-2C, Sspon.02G0032750-1A

Guanyl-nucleotide exchange factor (3):
Sspon.06G0017050-2B, Sspon.06G0017050-1P, Sspon.06G0017050-1A

Sar1-GTPase-regulating (8):
Sspon.04G0020970-1A Sspon.04G0020970-2C Sspon.04G0020970-3D Sspon.04G0037990-1D Sspon.04G0038000-1D Sspon.08G0024470-1B Sspon.08G0024470-2D Sspon.08G0030790-1D

MapMan bin: Vesicle trafficking > ER export trafficking > Coat protein II (COPII) coatomer machinery > coat protein recruiting
Identifier: 22.1.1.2
Parent bin: Vesicle trafficking > ER export trafficking > Coat protein II (COPII) coatomer machinery
Child terms with annotated genes: Vesicle trafficking > ER export trafficking > Coat protein II (COPII) coatomer machinery > coat protein recruiting > small GTPase (Sar1) (15); Vesicle trafficking > ER export trafficking > Coat protein II (COPII) coatomer machinery > coat protein recruiting > guanyl-nucleotide exchange factor (Sec12) (3); Vesicle trafficking > ER export trafficking > Coat protein II (COPII) coatomer machinery > coat protein recruiting > Sar1-GTPase-regulating protein (Sec16) (8)
